Carbohydrate-active enzymes of one genome, by CAZy family (locus or protein name [GenBank protein]).
Glycoside Hydrolases (GH) in 12 proteins; GlycosylTransferases (GT) in 26 proteins; Carbohydrate Esterases (CE) in 5 proteins; Carbohydrate-Binding Modules (CBM) in 1 proteins

GH3 (1): NG00_01894 [AVH89132.1]
GH13 (2): NG00_00458 (TreS) [AVH87786.1]; NG00_00916 (GlgE) [AVH88219.1]
GH32 (1): NG00_00825 [AVH88143.1]
GH76 (1): NG00_01855 [AVH89093.1]
GH77 (1): NG00_01552 (MalQ) [AVH88792.1]
GHnc (5): NG00_00633 (RpfA) [AVH87960.1]; NG00_00759 [AVH88085.1]; NG00_01317 (fragment) [AVH88564.1]; NG00_00648 [AVH87975.1]; NG00_00656 (fragment) [AVH87983.1]
GT2 (3): NG00_00555 (WbbL) [AVH87883.1]; NG00_01085 [AVH88361.1]; NG00_00099 (Glft1) [AVH87429.1]
GT4 (9): NG00_00961 [AVH88256.1]; NG00_00718 (SqdX) [AVH88045.1]; NG00_01226 (PimA) [AVH88477.1]; NG00_00960 [AVH88255.1]; NG00_01444 (PimB) [AVH88686.1]; NG00_00826 (GlgA) [AVH88144.1]; NG00_00271 (MgtA) [AVH87600.1]; NG00_01900 [AVH89138.1]; NG00_00219 (MshA) [AVH87548.1]
GT20 (1): NG00_01763 (OtsA) [AVH89002.1]
GT28 (1): NG00_01425 (MurG) [AVH88667.1]
GT35 (1): NG00_01376 (GlgP) (fragment) [AVH88621.1]
GT39 (1): NG00_00699 (PmT) [AVH88026.1]
GT51 (2): NG00_00154 [AVH87484.1]; NG00_02009 (Pona1) [AVH89247.1]
GT53 (1): NG00_00090 [AVH87420.1]
GT81 (1): NG00_00821 [AVH88139.1]
GT85 (1): NG00_00091 (AftA) [AVH87421.1]
GT87 (2): NG00_01831 [AVH89070.1]; NG00_00953 [AVH88250.1]
GT119 (3): NG00_01426 (FtsW) [AVH88668.1]; NG00_00040 (RodA) [AVH87370.1]; NG00_00257 [AVH87586.1]
CE1 (2): NG00_01918 [AVH89156.1]; NG00_01914 (Csp1) [AVH89152.1]
CE9 (1): NG00_00304 (NagA) [AVH87633.1]
CE14 (2): NG00_00806 (MshB) [AVH88128.1]; NG00_00768 (McA) [AVH88094.1]
CBM48+GH13 (1): NG00_01394 (GlgX) [AVH88638.1]

This is Corynebacterium camporealensis CIP 105508.